Clusters of the STRING functional association network
Organism: Lupinus angustifolius

Mixed, incl. Mitochondrial ATP synthase g subunit, and Tim21 IMS domain superfamily: TanjilG_18265, TanjilG_11339, TanjilG_18573, TanjilG_04837, TanjilG_05670, TanjilG_00467, TanjilG_32286, TanjilG_19434, TanjilG_02614, TanjilG_05989, TanjilG_04260, TanjilG_04267
Mitochondrial ATP synthase g subunit, and Response to carbon starvation: TanjilG_18265, TanjilG_18573, TanjilG_04837, TanjilG_05670, TanjilG_19434, TanjilG_04267
Mixed, incl. Ubiquitin-2 like Rad60 SUMO-like, and Response to methylglyoxal: TanjilG_24008, TanjilG_09578, TanjilG_12300, TanjilG_04455, TanjilG_31417
Mixed, incl. DUSP-like superfamily, and E3 ubiquitin-protein ligase RKP, N-terminal: TanjilG_09541, TanjilG_10170, TanjilG_14110, TanjilG_07406, TanjilG_06333, TanjilG_13829, TanjilG_00293, TanjilG_23688, TanjilG_03128, TanjilG_19153
Protein of unknown function DUF3755, and High mobility group protein HMGA: TanjilG_05112, TanjilG_32642, TanjilG_30033, TanjilG_05956, TanjilG_18930
E3 ubiquitin-protein ligase RKP, N-terminal, and Ribosomal L18 of archaea, bacteria, mitoch. and chloroplast: TanjilG_09541, TanjilG_14110, TanjilG_07406, TanjilG_00293, TanjilG_19153
Mixed, incl. Ubiquitin family, and ML domain: TanjilG_19691, TanjilG_11616, TanjilG_21861, TanjilG_06467, TanjilG_32908, TanjilG_31416
ACT domain-containing protein ACR1-12, and Phospholipase A1 PLIP1/2/3, chloroplastic: TanjilG_13593, TanjilG_12067, TanjilG_14337, TanjilG_20455, TanjilG_27299, TanjilG_06769, TanjilG_23653, TanjilG_01304, TanjilG_15437, TanjilG_09307, TanjilG_06875, TanjilG_22386
ACT domain-containing protein ACR1-12: TanjilG_06769, TanjilG_01304, TanjilG_09307, TanjilG_06875, TanjilG_22386
Mixed, incl. NADH-ubiquinone reductase complex 1 MLRQ subunit, and Protein EMSY-LIKE, plant: TanjilG_07633, TanjilG_11010, TanjilG_18238, TanjilG_00947, TanjilG_06906, TanjilG_16787, TanjilG_19402, TanjilG_23455, TanjilG_22726, TanjilG_27818, TanjilG_32995
Mixed, incl. NADH-ubiquinone reductase complex 1 MLRQ subunit, and Protein EMSY-LIKE, plant: TanjilG_07633, TanjilG_11010, TanjilG_00947, TanjilG_06906, TanjilG_16787, TanjilG_19402
Mixed, incl. SET domain-containing protein 9, and Tetraspanin/Peripherin: TanjilG_10257, TanjilG_26658, TanjilG_04635, TanjilG_22900, TanjilG_31058, TanjilG_22526
Mixed, incl. Domain of unknown function DUF4050, and Phosphoglycerate dehydrogenase activity: TanjilG_24395, TanjilG_03769, TanjilG_19916, TanjilG_14848, TanjilG_30549, TanjilG_25905, TanjilG_14712, TanjilG_23907, TanjilG_13694, TanjilG_27405, TanjilG_11996, TanjilG_18355, TanjilG_11306, TanjilG_21018, TanjilG_10710, TanjilG_24437, TanjilG_04629, TanjilG_10760, TanjilG_24170, TanjilG_02495, TanjilG_21171, TanjilG_28726, TanjilG_05374, TanjilG_13976, TanjilG_17734, TanjilG_07411, TanjilG_11841, TanjilG_10649, TanjilG_26549, TanjilG_22178, TanjilG_09820, TanjilG_12496, TanjilG_16749, TanjilG_17176, TanjilG_17295, TanjilG_17299, TanjilG_05778, TanjilG_00647, TanjilG_21212, TanjilG_23478, TanjilG_23473, TanjilG_23617, TanjilG_03388, TanjilG_26858, TanjilG_02865, TanjilG_21464, TanjilG_30638, TanjilG_18884, TanjilG_32854, TanjilG_31330, TanjilG_20337
Mixed, incl. Domain of unknown function DUF4050, and Phosphoglycerate dehydrogenase activity: TanjilG_24395, TanjilG_03769, TanjilG_19916, TanjilG_14848, TanjilG_30549, TanjilG_14712, TanjilG_23907, TanjilG_13694, TanjilG_27405, TanjilG_11306, TanjilG_21018, TanjilG_10710, TanjilG_24437, TanjilG_04629, TanjilG_02495, TanjilG_21171, TanjilG_28726, TanjilG_05374, TanjilG_13976, TanjilG_07411, TanjilG_11841, TanjilG_10649, TanjilG_26549, TanjilG_22178, TanjilG_12496, TanjilG_16749, TanjilG_17176, TanjilG_17295, TanjilG_17299, TanjilG_21212, TanjilG_23478, TanjilG_23473, TanjilG_23617, TanjilG_03388, TanjilG_02865, TanjilG_21464, TanjilG_32854, TanjilG_20337
Mixed, incl. Domain of unknown function DUF4050, and Phosphoglycerate dehydrogenase activity: TanjilG_03769, TanjilG_19916, TanjilG_14848, TanjilG_30549, TanjilG_14712, TanjilG_23907, TanjilG_13694, TanjilG_27405, TanjilG_11306, TanjilG_10710, TanjilG_24437, TanjilG_04629, TanjilG_02495, TanjilG_21171, TanjilG_28726, TanjilG_13976, TanjilG_07411, TanjilG_11841, TanjilG_10649, TanjilG_26549, TanjilG_22178, TanjilG_16749, TanjilG_17176, TanjilG_17295, TanjilG_21212, TanjilG_23478, TanjilG_23473, TanjilG_23617, TanjilG_03388, TanjilG_21464, TanjilG_32854, TanjilG_20337
Mixed, incl. Domain of unknown function DUF4050, and Transcription factor RADIALIS-like: TanjilG_03769, TanjilG_14848, TanjilG_30549, TanjilG_14712, TanjilG_23907, TanjilG_13694, TanjilG_11306, TanjilG_10710, TanjilG_21171, TanjilG_13976, TanjilG_07411, TanjilG_11841, TanjilG_10649, TanjilG_26549, TanjilG_22178, TanjilG_17176, TanjilG_21212, TanjilG_23473, TanjilG_03388, TanjilG_32854, TanjilG_20337
Domain of unknown function DUF4050, and Phosphoglycerate dehydrogenase activity: TanjilG_03769, TanjilG_14848, TanjilG_14712, TanjilG_13694, TanjilG_11306, TanjilG_21171, TanjilG_13976, TanjilG_07411, TanjilG_10649, TanjilG_17176, TanjilG_21212, TanjilG_23473, TanjilG_03388, TanjilG_32854, TanjilG_20337
Domain of unknown function DUF4050, and Protein SODIUM POTASSIUM ROOT DEFECTIVE 1-3/ATX1: TanjilG_13694, TanjilG_11306, TanjilG_21171, TanjilG_10649, TanjilG_17176, TanjilG_21212, TanjilG_23473, TanjilG_03388, TanjilG_32854, TanjilG_20337
Domain of unknown function DUF4050, and Transcription factor RADIALIS-like: TanjilG_13694, TanjilG_21171, TanjilG_23473, TanjilG_32854, TanjilG_20337
Domain of unknown function DUF4050, and Phosphoglycerate dehydrogenase activity: TanjilG_03769, TanjilG_14848, TanjilG_14712, TanjilG_13976, TanjilG_07411
Transcription factor RADIALIS-like, and AP-4 complex accessory subunit Tepsin: TanjilG_30549, TanjilG_23907, TanjilG_10710, TanjilG_11841, TanjilG_22178
Mixed, incl. Phosphoglycerate dehydrogenase activity, and Plantacyanin: TanjilG_19916, TanjilG_27405, TanjilG_24437, TanjilG_02495, TanjilG_17295, TanjilG_23478, TanjilG_23617
Mixed, incl. Centromere protein C/Mif2/cnp3, and Transcription factor RADIALIS-like: TanjilG_24395, TanjilG_21018, TanjilG_05374, TanjilG_12496, TanjilG_17299, TanjilG_02865
Protein of unknown function DUF2045, and Heavy metal binding protein HIPP-like: TanjilG_25905, TanjilG_09820, TanjilG_05778, TanjilG_00647, TanjilG_18884, TanjilG_31330
Mixed, incl. Protein RETICULATA-related, and TMEM14 family: TanjilG_12027, TanjilG_16572, TanjilG_29182, TanjilG_16217, TanjilG_03701, TanjilG_11934, TanjilG_31992, TanjilG_11581, TanjilG_23968, TanjilG_12919, TanjilG_17564, TanjilG_15781, TanjilG_06423, TanjilG_14447, TanjilG_19754, TanjilG_14948, TanjilG_10274, TanjilG_07324, TanjilG_17812, TanjilG_28505, TanjilG_08976, TanjilG_09857, TanjilG_00472, TanjilG_12308, TanjilG_17433, TanjilG_17517, TanjilG_17405, TanjilG_17485, TanjilG_10389, TanjilG_30176, TanjilG_32584, TanjilG_23378, TanjilG_23319, TanjilG_29878, TanjilG_23489, TanjilG_02659, TanjilG_07699, TanjilG_05860, TanjilG_32241, TanjilG_32082, TanjilG_27757, TanjilG_26844, TanjilG_26908, TanjilG_04770, TanjilG_15449, TanjilG_04332, TanjilG_01750, TanjilG_31311, TanjilG_13534, TanjilG_20395
Mixed, incl. Protein RETICULATA-related, and Maltodextrin water dikinase: TanjilG_16572, TanjilG_17564, TanjilG_15781, TanjilG_14447, TanjilG_14948, TanjilG_10274, TanjilG_07324, TanjilG_17433, TanjilG_17485, TanjilG_10389, TanjilG_30176, TanjilG_23378, TanjilG_07699, TanjilG_05860, TanjilG_32241, TanjilG_32082, TanjilG_27757, TanjilG_15449, TanjilG_04332, TanjilG_01750, TanjilG_31311, TanjilG_20395
Mixed, incl. Protein RETICULATA-related, and PGR5-like protein 1: TanjilG_16572, TanjilG_17564, TanjilG_15781, TanjilG_10274, TanjilG_07324, TanjilG_17433, TanjilG_17485, TanjilG_23378, TanjilG_07699, TanjilG_05860, TanjilG_27757, TanjilG_15449, TanjilG_01750
Mixed, incl. Protein RETICULATA-related, and Maltodextrin water dikinase: TanjilG_16572, TanjilG_10274, TanjilG_07324, TanjilG_17485, TanjilG_23378, TanjilG_07699, TanjilG_01750
Mixed, incl. PGR5-like protein 1, and Beta-carotene isomerase D27-like, C-terminal: TanjilG_17564, TanjilG_17433, TanjilG_05860, TanjilG_27757, TanjilG_15449
Protein RETICULATA-related, and Maltodextrin water dikinase: TanjilG_14447, TanjilG_14948, TanjilG_10389, TanjilG_30176, TanjilG_31311, TanjilG_20395
Mixed, incl. TMEM14 family, and Alanine racemase, N-terminal: TanjilG_12027, TanjilG_29182, TanjilG_16217, TanjilG_11934, TanjilG_31992, TanjilG_11581, TanjilG_23968, TanjilG_12919, TanjilG_19754, TanjilG_17812, TanjilG_28505, TanjilG_09857, TanjilG_00472, TanjilG_12308, TanjilG_17517, TanjilG_17405, TanjilG_23319, TanjilG_29878, TanjilG_23489, TanjilG_02659, TanjilG_26844, TanjilG_26908, TanjilG_04770, TanjilG_13534
Mixed, incl. Alanine racemase, N-terminal, and CCB3/YggT: TanjilG_12027, TanjilG_11934, TanjilG_31992, TanjilG_11581, TanjilG_23968, TanjilG_19754, TanjilG_17812, TanjilG_09857, TanjilG_00472, TanjilG_12308, TanjilG_17517, TanjilG_29878, TanjilG_23489, TanjilG_26908, TanjilG_04770
Mixed, incl. Gdt1 family, and Etioplast: TanjilG_12027, TanjilG_11934, TanjilG_11581, TanjilG_23968, TanjilG_00472, TanjilG_12308, TanjilG_17517, TanjilG_04770
Alanine racemase, N-terminal, and CCB3/YggT: TanjilG_31992, TanjilG_19754, TanjilG_17812, TanjilG_09857, TanjilG_26908
Mostly uncharacterized, incl. Cellularization, and Ribosomal protein L35: TanjilG_00358, TanjilG_26646, TanjilG_20523, TanjilG_25413, TanjilG_25120, TanjilG_05356, TanjilG_23699, TanjilG_07243, TanjilG_08853, TanjilG_31618, TanjilG_11157, TanjilG_07829, TanjilG_26501, TanjilG_20623, TanjilG_21484, TanjilG_07450, TanjilG_26990, TanjilG_12355, TanjilG_24868, TanjilG_26305, TanjilG_30036, TanjilG_10192, TanjilG_10239, TanjilG_19966, TanjilG_05959, TanjilG_16079, TanjilG_27689, TanjilG_28592, TanjilG_21399, TanjilG_13216
TMEM14 family, and Acylglycerol transport: TanjilG_29182, TanjilG_16217, TanjilG_12919, TanjilG_23319, TanjilG_26844, TanjilG_13534
Response to arsenic-containing substance, and PPM-type phosphatase, divalent cation binding: TanjilG_21889, TanjilG_11580, TanjilG_06344, TanjilG_06774, TanjilG_06986, TanjilG_15651, TanjilG_13825, TanjilG_13827, TanjilG_09877, TanjilG_12469, TanjilG_30683, TanjilG_29006
Protein CHAPERONE-LIKE PROTEIN OF POR1-like, and PPM-type phosphatase, divalent cation binding: TanjilG_21889, TanjilG_06774, TanjilG_15651, TanjilG_30683, TanjilG_29006
Mixed, incl. Cellulase activity, and Scopolin beta-glucosidase activity: TanjilG_00591, TanjilG_20180, TanjilG_23014, TanjilG_27392, TanjilG_28134, TanjilG_14537, TanjilG_29384, TanjilG_14367, TanjilG_24456, TanjilG_16347, TanjilG_14305, TanjilG_24350, TanjilG_19349, TanjilG_13981, TanjilG_08175, TanjilG_06120, TanjilG_27654, TanjilG_16346, TanjilG_26743, TanjilG_05358, TanjilG_31351, TanjilG_19994, TanjilG_19993, TanjilG_30873, TanjilG_03827, TanjilG_14546, TanjilG_08973, TanjilG_17883, TanjilG_01446, TanjilG_27131, TanjilG_07031, TanjilG_17223, TanjilG_17236, TanjilG_17225, TanjilG_26406, TanjilG_28840, TanjilG_23505, TanjilG_05241, TanjilG_02967, TanjilG_03342, TanjilG_03413, TanjilG_01220, TanjilG_32070, TanjilG_32813, TanjilG_32814, TanjilG_28010, TanjilG_15426, TanjilG_08139, TanjilG_07963, TanjilG_31782, TanjilG_28646, TanjilG_22502, TanjilG_13193, TanjilG_25273
Mixed, incl. Cellularization, and Ribosomal protein L35: TanjilG_00358, TanjilG_26646, TanjilG_25413, TanjilG_25120, TanjilG_05356, TanjilG_07243, TanjilG_08853, TanjilG_31618, TanjilG_11157, TanjilG_26501, TanjilG_20623, TanjilG_21484, TanjilG_26990, TanjilG_12355, TanjilG_24868, TanjilG_26305, TanjilG_10192, TanjilG_10239, TanjilG_19966, TanjilG_16079, TanjilG_28592, TanjilG_21399, TanjilG_13216
